Organism: Solanum lycopersicum
Source: TomatoCyc table of 20230103 (computationally predicted pathway/genome database)

Reactions in order:
1. 3-(2-methylbutanoyl)-3',4-di(3-methylbutanoyl)sucrose + acetyl-CoA => 2-acetyl-3-(2-methylbutanoyl)-3',4-di(3-methylbutanoyl)sucrose + coenzyme A (EC 2.3.1.-)
   enzyme: sucrose 3-(2-methyl)butyryl-4-isovaleroyl-3'-isovaleroyl-2-acetyltransferase, encoded by ASAT4
2. 3-dodecanoyl-3',4-di(3-methylbutanoyl)sucrose + acetyl-CoA => 2-acetyl-3-dodecanoyl-3',4-di(3-methylbutanoyl)sucrose + coenzyme A (EC 2.3.1.-)
   enzyme: sucrose 3-lauroyl-4-isovaleroyl-3'-isovaleroyl-2-acetyltransferase, encoded by ASAT4
3. 3-isobutanoyl-3',4-di(3-methylbutanoyl)sucrose + acetyl-CoA => 2-acetyl-3-isobutanoyl-3',4-di(3-methylbutanoyl)sucrose + coenzyme A (EC 2.3.1.-)
   enzyme: sucrose 3-isobutyryl-4-isovaleroyl-3'-isovaleroyl-2-acetyltransferase, encoded by ASAT4
4. 3-decanoyl-3',4-di(3-methylbutanoyl)sucrose + acetyl-CoA => 2-acetyl-3-decanoyl-3',4-di(3-methylbutanoyl)sucrose + coenzyme A (EC 2.3.1.-)
   enzyme: sucrose 3-decanoyl-4-isovaleroyl-3'-isovaleroyl-2-acetyltransferase, encoded by ASAT4

Genes (1): ASAT4

The pathway described above is: tetraacylsucrose biosynthesis (Solanum)

Identifier: PWY18C3-11
Pathway class: Acylsugar biosynthesis; Metabolic Clusters
Part of: superpathway of acylsucrose biosynthesis (cultivated tomato)
Linked pathways: 3-decanoyl-3',4-di(3-methylbutanoyl)sucrose -> triacylsucrose biosynthesis (Solanum); 3-isobutanoyl-3',4-di(3-methylbutanoyl)sucrose -> triacylsucrose biosynthesis (Solanum); 3-dodecanoyl-3',4-di(3-methylbutanoyl)sucrose -> triacylsucrose biosynthesis (Solanum); 3-(2-methylbutanoyl)-3',4-di(3-methylbutanoyl)sucrose -> triacylsucrose biosynthesis (Solanum)
Expected taxonomic range: Solanaceae
Expected taxonomic range: Solanaceae
References: PMID 18476873, 11607435, 21098679, 16664099, 18807203, 21068365, 21518882, 24772058, 20113441, 23054567, 25064008, 16616872, 22988115, 26715757

Summary (from the reference record of this pathway):
Glandular trichomes found on the surface of leaves, stems and flowers are known to secrete specialized metabolites involved in the defense system of plants [PMID 18476873]. Ayclsugars, i.e. ayclsucroses (summarized in superpathway of acylsucrose biosynthesis (cultivated tomato)) and acylglucoses [PMID 11607435] are characteristic specialized metabolites found predominantly in the Solanaceae family [PMID 21098679] and may account for up to 20% of the leaf dry weight [PMID 16664099]. Those compounds have been shown to exhibit a broad-range of insecticidal properties [PMID 18807203] which include interacting with phytohormones [PMID 21068365], feeding behaviors of pests and serving as food source for pest larvae, e.g. in Nicotiana plants causing a certain volatile profile that attracts the larvae predators [PMID 21518882]. Acylsugars have also found applications in the food, cosmetics and pharmaceutical industries where they are used as nonhazardous additives. Tetraacylsucroses (this pathway) and triacylsucroses (see triacylsucrose biosynthesis (Solanum)) are the major acylsucroses accumulating in the cultivated tomato Solanum lycopersicum [PMID 22988115, 24772058] and are dependent on the precursor flux from monoacylated (see monoacylsucrose biosynthesis (Solanum)) via diacylated (see diacylsucrose biosynthesis (Solanum)) intermediates. Research on these specialized metabolites of the Solanaceae family has been intensified because of the widespread occurrence throughout the family, acylsugar diversity and geographical distribution which reflects acyl pattern on the sucrose scaffold [PMID 20113441]. The latter is especially obvious in wild species of Solanum (see acylsucrose biosynthesis (Solanum pennellii) and acylsucrose biosynthesis (Solanum habrochaites)) [PMID 23054567]. One of the research focus points is the elucidation of respective acylsugar pathways which will eventually allow conferring beneficial properties (for instance stress tolerance) [PMID 25064008] of wild species, e.g. Solanum pennellii to cultivated Solaneceae species such as Solanum lycopersicum, potato or Petunia. Investigation of overlapping regions on chromosome 1 of introgression lines of Solanum lycopersicum and Solanum pennellii enabled to identify a gene, i.e. ASAT4, formerly referred to as AT2 [PMID 22988115], which encodes for an acyltransferase of the BAHD family [PMID 16616872]. The molecular function of the ASAT4 encoded protein could be demonstrated via virus-induced gene silencing (VIGS), RNAi transformed Solanum lycopersicum plants and functional complementation of Solanum pennelliii introgression lines lacking the ASAT4 gene. Moreover, heterologous expression of ASAT4 (AT2) in the yeast Pichia pastoris resulted in a recombinant protein which was able to utilize acetyl-CoA as acyl donor forming sucrose-2-acetyl-3-decanoyl-4-isovaleroyl-3'-isovalerate from sucrose-3-decanoyl-4-isoveleroyl-3'-isovalerate, sucrose-2-acetyl-3-isobutanoyl-4-isovaleroyl-3'-isovalerate from sucrose-3-isobutanoyl-4-isovaleroyl-3'-isovalerate, sucrose-2-acetyl-3-lauroyl-4-isovaleroyl-3'-isovalerate from sucrose-3-lauroyl-4-isovaleroyl-3'-isovalerate and also sucrose-2-acetyl-3-(2-methyl)butyryl-4-isovaleroyl-3'-isovalerate from sucrose-3-(2-methyl)butyryl-4-isovaleroyl-3'-isovalerate [PMID 22988115]. The latter experiment was confirmed via an in vitro experiments with all four acyltransferases (ASAT1-4) in the assay which produced the main acylsucrose metabolites found in Solanum lycopersicum M82 when fed with various acyl-CoA's [PMID 26715757].
